Activation of pre-replication complex

Organism: Dioscorea rotundata
Source: Plant Reactome R-DRO-9645850

Inferred computationally, by protein orthology, from the curated rice pathway; names of forms and residue numbers follow that pathway's proteins.

Part of: G1/S transition

Steps, following the curated links (steps without a link are placed after those that make their inputs):

Step 1: Association of TOPBP1 with CDC45
Inputs: LOC120283694 + LOC120252995
Outputs: TOPBP1:CDC45
Compartment: nucleoplasm
Where:
  TOPBP1:CDC45 = complex of LOC120283694, LOC120252995
Next: step 2

Step 2: Recruitment of CDC45
Inputs: MCM10:active pre-RC + TOPBP1:CDC45 [nucleoplasm]
Outputs: MCM10:active pre-RC:CDC45:TOPBP1 [nucleoplasm]
Where:
  MCM10:active pre-RC = complex of MCM2-7, origin of replication, Ghost homologue of MCM10, ORC1-6
  MCM2-7 = complex of LOC120275595, LOC120276534, LOC120262274, LOC120282694, LOC120281001, LOC120257412
  ORC1-6 = complex of LOC120255907, LOC120249756, Ghost homologue of ORC3, LOC120280178, LOC120276708, LOC120282476
  MCM10:active pre-RC:CDC45:TOPBP1 = complex of TOPBP1:CDC45, MCM10:active pre-RC
Next: step 3

Step 3: Association of RPA proteins with Pre-RC at origin
Inputs: MCM10:active pre-RC:CDC45:TOPBP1 + RPA-B + RPA-C
Outputs: MCM10:active pre-RC:CDC45:TOPBP1:RPA-BC
Compartment: nucleoplasm
Where:
  RPA-B = complex of LOC120252834, LOC120257494, LOC120283941
  RPA-C = complex of LOC120283941, Ghost homologue of RPA1C, Ghost homologue of RPA2C
  MCM10:active pre-RC:CDC45:TOPBP1:RPA-BC = complex of MCM10:active pre-RC:CDC45:TOPBP1, RPA-B, RPA-C
Next: step 5, step 4

Step 4: Binding of DNA polymerase epsilon at origin
Inputs: origin of replication + POLE
Outputs: POLE:origin complex
Compartment: nucleoplasm
Positive regulators: MCM10:active pre-RC:CDC45:TOPBP1:RPA-BC
Where:
  POLE = complex of LOC120269944, LOC120263517
  POLE:origin complex = complex of POLE, origin of replication
Next: step 5

Step 5: Binding of DNA polymerase alpha:primase at origin
Inputs: DNA polymerase alpha:primase + POLE:origin complex
Outputs: DNA polymerase alpha:primase:POLE:origin complex
Compartment: nucleoplasm
Where:
  DNA polymerase alpha:primase = complex of Ghost homologue of POLA1, LOC120261479, Ghost homologue of POLA3, Ghost homologue of POLA4
  DNA polymerase alpha:primase:POLE:origin complex = complex of Ghost homologue of POLA1, LOC120261479, Ghost homologue of POLA3, Ghost homologue of POLA4, LOC120269944, Ghost homologue of POLE1, Ghost homologue of POLE2, LOC120263517, origin of replication
Leads on, in another pathway, to: Synthesis of 6-10 nucelotide RNA primer at origin (in DNA replication Initiation)

Step 6: Displacement of CDC6 from pre-replication complex
Inputs: Pre-RC
Outputs: Origin:ORC:MCM2-7 + DRNTG_11650
Compartment: nucleoplasm
Where:
  Pre-RC = complex of 2 MCM2-7, ORC1-6, DRNTG_11650
  Origin:ORC:MCM2-7 = complex of 2 MCM2-7, Origin of replication:ORC1-6
  Origin of replication:ORC1-6 = complex of ORC1-6, origin of replication

Members (20): DRNTG_11650, LOC120249756, LOC120252834, LOC120252995, LOC120255907, LOC120257412, LOC120257494, LOC120261479, LOC120262274, LOC120263517, LOC120269944, LOC120275595, LOC120276534, LOC120276708, LOC120280178, LOC120281001, LOC120282476, LOC120282694, LOC120283694, LOC120283941